Clusters of the STRING functional association network
Organism: Bifidobacterium thermophilum

Mixed, incl. NUDIX hydrolase-like domain superfamily, and Alpha/Beta hydrolase fold: BTHE_0086, BTHE_1491, BTHE_1492, BTHE_1493, BTHE_1494, gcvH, BTHE_1496, BTHE_1498, BTHE_1500, BTHE_1501, BTHE_1502, BTHE_1504, BTHE_1506
Mixed, incl. Transglycosylase, and Crp-type HTH domain: BTHE_0086, gcvH, BTHE_1500, BTHE_1501, BTHE_1502, BTHE_1504, BTHE_1506
Structural constituent of ribosome: rpmE, rplQ, rpsM, rpmJ, rplF, rplE, rpsF
Mixed, incl. NAD catabolic process, and Alpha/beta hydrolase fold-1: BTHE_1491, BTHE_1492, BTHE_1493, BTHE_1496, BTHE_1498
Mixed, incl. Integral component of membrane, and ATPase, AAA-3: BTHE_0021, BTHE_0023, BTHE_0024, BTHE_0244, BTHE_0247, BTHE_0485, BTHE_0486, BTHE_0501, BTHE_0502, BTHE_0546, BTHE_0558, BTHE_0602, BTHE_0660, BTHE_0663, BTHE_1016, BTHE_1073, BTHE_1174, BTHE_1175, BTHE_1269, BTHE_1363, BTHE_1390, BTHE_1393, BTHE_1407, BTHE_1424, BTHE_1455, BTHE_1469, BTHE_1472, BTHE_1478, BTHE_1479, BTHE_1507, BTHE_1508, BTHE_1509, BTHE_1511, BTHE_1512, BTHE_1513, BTHE_1515, BTHE_1518, BTHE_1591, BTHE_1592, BTHE_1672, BTHE_1746, BTHE_1747, BTHE_1748, BTHE_1749, BTHE_1763, BTHE_1764, BTHE_1766, BTHE_1768, BTHE_1769, BTHE_1777, BTHE_1778, kup, BTHE_1802, BTHE_1968, BTHE_2009
Mostly uncharacterized, incl. Sortase domain, and Nucleotide-diphospho-sugar transferases: BTHE_0021, BTHE_0244, BTHE_0247, BTHE_0485, BTHE_0486, BTHE_0501, BTHE_0502, BTHE_0546, BTHE_0558, BTHE_0602, BTHE_0660, BTHE_1073, BTHE_1174, BTHE_1175, BTHE_1269, BTHE_1363, BTHE_1390, BTHE_1393, BTHE_1407, BTHE_1424, BTHE_1455, BTHE_1469, BTHE_1472, BTHE_1478, BTHE_1479, BTHE_1507, BTHE_1508, BTHE_1509, BTHE_1511, BTHE_1512, BTHE_1513, BTHE_1515, BTHE_1518, BTHE_1672, BTHE_1746, BTHE_1747, BTHE_1748, BTHE_1749, BTHE_1763, BTHE_1764, BTHE_1766, BTHE_1768, BTHE_1769, BTHE_1777, BTHE_1778, kup, BTHE_1802, BTHE_1968, BTHE_2009
Mostly uncharacterized, incl. Sortase domain, and Nucleotide-diphospho-sugar transferases: BTHE_0021, BTHE_0244, BTHE_0247, BTHE_0501, BTHE_0502, BTHE_0546, BTHE_0558, BTHE_0602, BTHE_0660, BTHE_1073, BTHE_1174, BTHE_1175, BTHE_1269, BTHE_1363, BTHE_1390, BTHE_1393, BTHE_1407, BTHE_1424, BTHE_1455, BTHE_1469, BTHE_1472, BTHE_1478, BTHE_1479, BTHE_1507, BTHE_1672, BTHE_1746, BTHE_1747, BTHE_1748, BTHE_1749, BTHE_1763, BTHE_1764, BTHE_1766, BTHE_1768, BTHE_1769, BTHE_1777, BTHE_1778, kup, BTHE_1802, BTHE_1968, BTHE_2009
Mostly uncharacterized, incl. Peroxidase, and PASTA domain: BTHE_0021, BTHE_0546, BTHE_0602, BTHE_0660, BTHE_1073, BTHE_1269, BTHE_1363, BTHE_1390, BTHE_1393, BTHE_1407, BTHE_1424, BTHE_1472, BTHE_1507, BTHE_1672, BTHE_1763, BTHE_1764, BTHE_1766, BTHE_1768, BTHE_1769, BTHE_1777, BTHE_1778, kup, BTHE_1802, BTHE_2009
Mostly uncharacterized, incl. Peroxidase, and PASTA domain: BTHE_0021, BTHE_0546, BTHE_0602, BTHE_0660, BTHE_1073, BTHE_1269, BTHE_1363, BTHE_1390, BTHE_1407, BTHE_1424, BTHE_1472, BTHE_1507, BTHE_1672, BTHE_1763, BTHE_1764, BTHE_1766, BTHE_1768, BTHE_1769
Mostly uncharacterized, incl. PASTA domain, and Lipopolysaccharide biosynthetic process: BTHE_0021, BTHE_0546, BTHE_0602, BTHE_1269, BTHE_1363, BTHE_1390, BTHE_1407, BTHE_1424, BTHE_1472, BTHE_1507, BTHE_1672
Mixed, incl. PASTA domain, and Lipopolysaccharide biosynthetic process: BTHE_0546, BTHE_1363, BTHE_1390, BTHE_1472, BTHE_1507, BTHE_1672
Peroxidase, and Coiled coil: BTHE_1763, BTHE_1764, BTHE_1766, BTHE_1768, BTHE_1769
Sortase domain, and Collagen binding: BTHE_0244, BTHE_0247, BTHE_0501, BTHE_0502, BTHE_1746, BTHE_1747, BTHE_1748, BTHE_1749
Mixed, incl. Domain of unknown function DUF58, and Sigma factor PP2C-like phosphatases: BTHE_1508, BTHE_1509, BTHE_1511, BTHE_1512, BTHE_1515, BTHE_1518
Mixed, incl. Lipase activity, and LysR, substrate-binding: BTHE_0023, BTHE_0024, BTHE_0663, BTHE_1591, BTHE_1592
Mixed, incl. Sucrose-6F-phosphate phosphohydrolase: BTHE_0934, BTHE_1367, BTHE_1368, BTHE_1369, BTHE_1371
Phosphorelay signal transduction system, and Phosphate ion transport: BTHE_0124, BTHE_0126, BTHE_0127, BTHE_0129, BTHE_0130, BTHE_0131, BTHE_0271, BTHE_0272, BTHE_0373, BTHE_0374, BTHE_0384, BTHE_0386, BTHE_0388, BTHE_0389, pstB, BTHE_0507, BTHE_0508, BTHE_0509, BTHE_0510, BTHE_0511, BTHE_0543, BTHE_0567, BTHE_0574, BTHE_1147, BTHE_1148, BTHE_1149, BTHE_1462, BTHE_1635, BTHE_1636, BTHE_1677, BTHE_1702, BTHE_1952, BTHE_2071
Phosphorelay signal transduction system, and Phosphate ion transport: BTHE_0271, BTHE_0272, BTHE_0373, BTHE_0374, BTHE_0384, BTHE_0386, BTHE_0388, BTHE_0389, pstB, BTHE_0507, BTHE_0508, BTHE_0509, BTHE_0510, BTHE_0511, BTHE_0543, BTHE_0567, BTHE_0574, BTHE_1147, BTHE_1148, BTHE_1149, BTHE_1635, BTHE_1636, BTHE_1677, BTHE_1952
Phosphate ion transport, and OmpR/PhoB-type DNA-binding domain: BTHE_0373, BTHE_0374, pstB, BTHE_0507, BTHE_0508, BTHE_0509, BTHE_0510, BTHE_0511, BTHE_1147, BTHE_1148, BTHE_1149, BTHE_1677, BTHE_1952
Phosphate ion transport: BTHE_0374, pstB, BTHE_0507, BTHE_0508, BTHE_0509
Helix_turn_helix, Lux Regulon, and Histidine kinase-like ATPases: BTHE_0271, BTHE_0272, BTHE_0384, BTHE_0386, BTHE_0388, BTHE_0389, BTHE_0543, BTHE_0567, BTHE_0574, BTHE_1635, BTHE_1636
Helix_turn_helix, Lux Regulon, and Histidine kinase: BTHE_0543, BTHE_0567, BTHE_0574, BTHE_1635, BTHE_1636
Two-component regulatory system, and Cold-shock protein, DNA-binding: BTHE_0124, BTHE_0126, BTHE_0127, BTHE_0129, BTHE_0130
Mixed, incl. Type 1 protein exporter, and Cation efflux protein: BTHE_0358, BTHE_0359, trmB, BTHE_0753, BTHE_0756, BTHE_0759, BTHE_0760, BTHE_1021, BTHE_1243, BTHE_1244, BTHE_1245, BTHE_1247, BTHE_1248, BTHE_1284, BTHE_1433, BTHE_1621, BTHE_1762, BTHE_2007
Mixed, incl. Type 1 protein exporter, and Cation efflux protein: BTHE_0358, BTHE_0359, trmB, BTHE_0753, BTHE_1243, BTHE_1244, BTHE_1245, BTHE_1247, BTHE_1248, BTHE_1284, BTHE_1433, BTHE_1762
Mixed, incl. Cation efflux protein, and Glutaredoxin: BTHE_0358, BTHE_0359, trmB, BTHE_0753, BTHE_1284, BTHE_1433, BTHE_1762
Type 1 protein exporter, and Endomembrane system: BTHE_1243, BTHE_1244, BTHE_1245, BTHE_1247, BTHE_1248
Mixed, incl. Protein kinase-like domain superfamily, and S-adenosyl-L-methionine-dependent methyltransferase superfamily: BTHE_0756, BTHE_0759, BTHE_0760, BTHE_1021, BTHE_1621, BTHE_2007
Mixed, incl. Response to pH, and NUDIX domain: BTHE_0292, BTHE_0504, BTHE_1124, BTHE_1125, BTHE_1128, BTHE_1129, BTHE_1130, BTHE_1164, BTHE_1166, BTHE_1388, BTHE_1389, BTHE_1533, BTHE_1796, BTHE_1928, BTHE_1929, BTHE_1943
Mixed, incl. Permease family, and Cytosol: BTHE_0504, BTHE_1533, BTHE_1928, BTHE_1929, BTHE_1943
Mixed, incl. NUDIX domain, and PAS fold: BTHE_1124, BTHE_1125, BTHE_1128, BTHE_1129, BTHE_1130, BTHE_1164, BTHE_1166
Mixed, incl. Proteasomal protein catabolic process, and Polyol catabolic process: BTHE_0149, BTHE_0150, BTHE_0151, BTHE_0152, arc, BTHE_0154, BTHE_0155, BTHE_0344, BTHE_1290, BTHE_1291, BTHE_1292, BTHE_1995, BTHE_2019
Proteasomal protein catabolic process: BTHE_0149, BTHE_0150, BTHE_0151, BTHE_0152, arc
Mixed, incl. Small ribosomal subunit, and KH domain: rpsG, rpsL, rpsZ, rpsI, rpsO, era, rpsP, rpsB
Mixed, incl. HAD hydrolase, subfamily IA, and Potassium ion transport: BTHE_0022, BTHE_0042, BTHE_0043, BTHE_0045, nadK, BTHE_0047, BTHE_0048, BTHE_0049, BTHE_0390, BTHE_1256, BTHE_1753, htpX, BTHE_2002
Potassium ion transport, and AAA domain: BTHE_0043, BTHE_0045, nadK, BTHE_0047, BTHE_0048
HAD hydrolase, subfamily IA, and Symporter activity: BTHE_0022, BTHE_0390, BTHE_1256, BTHE_1753, BTHE_2002
Mixed, incl. Pfam phage integrase family, and GDP-mannose metabolic process: BTHE_0112, BTHE_0113, BTHE_0361, BTHE_0371, BTHE_0372, menA, BTHE_0434, BTHE_0436, BTHE_0675, BTHE_0676, BTHE_0941, uppP, mltG, BTHE_1060, BTHE_1062, BTHE_1063, BTHE_1064, BTHE_1067, BTHE_1150, BTHE_1151, BTHE_1153, BTHE_1381, BTHE_1559, BTHE_1587, BTHE_1588
Mixed, incl. Dephosphorylation, and RNA capping: BTHE_0112, BTHE_0113, BTHE_0361, menA, BTHE_0941, uppP, mltG, BTHE_1060, BTHE_1062, BTHE_1063, BTHE_1064, BTHE_1067, BTHE_1559
Mixed, incl. RNA capping, and Peptidoglycan muralytic activity: mltG, BTHE_1060, BTHE_1062, BTHE_1063, BTHE_1064
